PpGpp biosynthesis in Sediminivirga luteola

Class: Purine metabolism. Proteins placed by automatic annotation (unreviewed entries).

Sub-pathway: ppGpp from GTP
Step 1 of 2: GTP diphosphokinase (EC 2.7.6.5). Genes: relA (GCM10011333_20850, A0A8J2XLE8)
  GTP + ATP = guanosine 3'-diphosphate 5'-triphosphate + AMP [RHEA:22088]
